Organism: Chlamydomonas reinhardtii
Source: MapMan bin assignment (PLAZA 5.0)

Genes assigned to this bin (1):
- CHLRE_17g727950v5 (uncharacterized protein)

MapMan bin: Protein homeostasis > ubiquitin-proteasome system > 26S proteasome > 19S regulatory particle > non-ATPase components > regulatory component RPN2
Identifier: 19.2.5.2.2.2
Parent bin: Protein homeostasis > ubiquitin-proteasome system > 26S proteasome > 19S regulatory particle > non-ATPase components
